Acetyl-CoA biosynthesis in Adhaeribacter pallidiroseus

Class: Metabolic intermediate biosynthesis. Proteins placed by automatic annotation (unreviewed entries).

Sub-pathway: acetyl-CoA from acetate
Step 1 of 2: acetate kinase (EC 2.7.2.1). Genes: ackA (AHMF7616_03554, A0A369QKL9)
  acetate + ATP = acetyl phosphate + ADP [RHEA:11352]
Step 2 of 2: phosphate acetyltransferase (EC 2.3.1.8). Genes: AHMF7616_03555 (A0A369QJ28)
  acetyl-CoA + phosphate = acetyl phosphate + CoA [RHEA:19521]
